Linoleic acid metabolism - Apaloderma vittatum (bar-tailed trogon)
KEGG pathway avit00591
Organism: Apaloderma vittatum (bar-tailed trogon) (Eukaryotes > Animals > Birds > other Telluraves)
The steps and any description are KEGG's general ones. This genome's genes are matched to them by orthology.
Class: Metabolism > Lipid metabolism

Reactions:
* Phosphatidylcholine => Linoleate. Phosphatidylcholine + H2O <=> 1-Acyl-sn-glycero-3-phosphocholine + Linoleate (R07064, EC 3.1.1.4). Catalysed by secretory phospholipase A2: 104270123, 104275497, 104275498, PLA2G12A (104267316), 104272768, PLA2G1B (104273257), PLA2G12B (104277395); cytosolic phospholipase A2: 104270504, 104270513, PLA2G4A (104270595), 104271203, PLA2G4B (104275261), 104273500, 104277600, PLA2G4F (104277601), 104277602, 104269667; calcium-independent phospholipase A2: PLA2G6 (104277103).
* Linoleate => 9(10)-EpOME. Linoleate + Oxygen + NADPH + H+ <=> 9(10)-EpOME + NADP+ + H2O (R07055, EC 1.14.14.1). Catalysed by cytochrome P450 family 2 subfamily C: 104273142; cytochrome P450 family 2 subfamily J: 104278846; cytochrome P450 family 3 subfamily A: 104269979.
* Linoleate => 12(13)-EpOME. Linoleate + Oxygen + NADPH + H+ <=> 12(13)-EpOME + NADP+ + H2O (R07056, EC 1.14.14.1). Catalysed by cytochrome P450 family 2 subfamily C: 104273142; cytochrome P450 family 2 subfamily J: 104278846; cytochrome P450 family 3 subfamily A: 104269979.

Compounds on the reference map, across all species:
Phosphatidylcholine; Arachidonate; Linoleate; Dihomo-gamma-linolenate; Rumenic acid; (9Z,11E)-(13S)-13-Hydroperoxyoctadeca-9,11-dienoic acid; (6Z,9Z,12Z)-Octadecatrienoic acid; Crepenynate; (9Z,12Z)-(11S)-11-Hydroperoxyoctadeca-9,12-dienoic acid; (7S,8S)-DiHODE; 13(S)-HODE; 13-OxoODE; 9-OxoODE; 9(S)-HODE; 9(10)-EpOME; 12(13)-EpOME; 9(S)-HPODE; 9,10-DHOME; 12,13-DHOME; 8(R)-HPODE; 12,13-Epoxy-9-hydroxy-10-octadecenoate; 9,12,13-TriHOME; 9,10-Epoxy-13-hydroxy-11-octadecenoate; 9,10,13-TriHOME; 9,10-12,13-Diepoxyoctadecanoate; 9,10-Dihydroxy-12,13-epoxyoctadecanoate; (8E,10R,12Z)-10-Hydroperoxy-8,12-octadecadienoate; 5S,8R-DiHODE; (9Z,11E)-12-[(1E)-Hex-1-en-1-yloxy]dodeca-9,11-dienoic acid

Related pathways:
* Arachidonic acid metabolism
